A KEGG organism pathway
Organism: Rhopilema esculentum (Eukaryotes > Animals > other Eumetazoa > Cnidarians)
Projected from a reference pathway through KEGG orthologs, so not all of it need apply to this organism.
Only part of this genome's gene assignments is listed here.

[Reaction sequence 1]
1. Pyruvate + Thiamin diphosphate => 2-(alpha-Hydroxyethyl)thiamine diphosphate. Pyruvate + Thiamin diphosphate <=> 2-(alpha-Hydroxyethyl)thiamine diphosphate + CO2 (R00014, EC 1.2.4.1). Catalysed by pyruvate dehydrogenase E1 component subunit alpha: 135685382; pyruvate dehydrogenase E1 component subunit beta: 135692485.
2. 2-(alpha-Hydroxyethyl)thiamine diphosphate + Enzyme N6-(lipoyl)lysine <=> [Dihydrolipoyllysine-residue acetyltransferase] S-acetyldihydrolipoyllysine + Thiamin diphosphate (R03270, EC 1.2.4.1). Catalysed by pyruvate dehydrogenase E1 component subunit alpha: 135685382; pyruvate dehydrogenase E1 component subunit beta: 135692485.
3. [Dihydrolipoyllysine-residue acetyltransferase] S-acetyldihydrolipoyllysine => Acetyl-CoA + Enzyme N6-(dihydrolipoyl)lysine. Acetyl-CoA + Enzyme N6-(dihydrolipoyl)lysine <=> CoA + [Dihydrolipoyllysine-residue acetyltransferase] S-acetyldihydrolipoyllysine (R02569, EC 2.3.1.12). Catalysed by pyruvate dehydrogenase E2 component (dihydrolipoyllysine-residue acetyltransferase): 135689500.
Alternative to steps 1-3: Pyruvate => Acetyl-CoA. Pyruvate + CoA + NAD+ <=> Acetyl-CoA + CO2 + NADH + H+ (R00209, EC 1.2.1.104). Catalysed by pyruvate dehydrogenase E1 component subunit alpha: 135685382; pyruvate dehydrogenase E1 component subunit beta: 135692485; dihydrolipoyl dehydrogenase: 135686661; pyruvate dehydrogenase E2 component (dihydrolipoyllysine-residue acetyltransferase): 135689500.
4. Enzyme N6-(dihydrolipoyl)lysine <=> Enzyme N6-(lipoyl)lysine. Enzyme N6-(dihydrolipoyl)lysine + NAD+ <=> Enzyme N6-(lipoyl)lysine + NADH + H+ (R07618, EC 1.8.1.4). Catalysed by dihydrolipoyl dehydrogenase: 135686661.

[Reaction sequence 2]
1. Glycine + Lipoylprotein <=> [Protein]-S8-aminomethyldihydrolipoyllysine + CO2 (R03425, EC 1.4.4.2). Catalysed by glycine cleavage system P protein (glycine dehydrogenase): 135694404.
2. [Protein]-S8-aminomethyldihydrolipoyllysine + Tetrahydrofolate <=> Dihydrolipoylprotein + 5,10-Methylenetetrahydrofolate + Ammonia (R04125, EC 2.1.2.10). Catalysed by glycine cleavage system T protein (aminomethyltransferase): 135692824.
3. Dihydrolipoylprotein <=> Lipoylprotein. Dihydrolipoylprotein + NAD+ <=> Lipoylprotein + NADH + H+ (R03815, EC 1.8.1.4). Catalysed by dihydrolipoyl dehydrogenase: 135686661.
4. From the substrate of step 2: Glycine + Tetrahydrofolate => Ammonia + 5,10-Methylenetetrahydrofolate. Glycine + Tetrahydrofolate + NAD+ <=> 5,10-Methylenetetrahydrofolate + Ammonia + CO2 + NADH + H+ (R01221, EC 1.4.1.27). Catalysed by glycine cleavage system P protein (glycine dehydrogenase): 135694404; dihydrolipoyl dehydrogenase: 135686661; glycine cleavage system T protein (aminomethyltransferase): 135692824; glycine cleavage system H protein: 135690579.

[Reaction sequence 3]
1. Octanoyl-[acp] => [Glycine cleavage system H]-N6-octanoyl-L-lysine. Octanoyl-[acp] + Glycine cleavage system H <=> [Glycine cleavage system H]-N6-octanoyl-L-lysine + Acyl-carrier protein (R12428, EC 2.3.1.181). Catalysed by lipoyl(octanoyl) transferase 2: 135684204, 135689343.
2. [Glycine cleavage system H]-N6-octanoyl-L-lysine => Dihydrolipoylprotein. [Glycine cleavage system H]-N6-octanoyl-L-lysine + [Fe-S] cluster scaffold protein carrying a [4Fe-4S]2+ cluster + 2 S-Adenosyl-L-methionine + 2 Reduced [2Fe-2S] ferredoxin + 8 H+ <=> Dihydrolipoylprotein + [Fe-S] cluster scaffold protein + 2 Hydrogen sulfide + 4 Fe2+ + 2 L-Methionine + 2 5'-Deoxyadenosine + 2 Oxidized [2Fe-2S] ferredoxin (R12424, EC 2.8.1.8). Catalysed by lipoyl synthase: 135685939.
3. Dihydrolipoylprotein => Enzyme N6-(dihydrolipoyl)lysine. Dihydrolipoylprotein + Lipoyl-carrier protein E2 <=> Glycine cleavage system H + Enzyme N6-(dihydrolipoyl)lysine (R12432, EC 2.3.1.204). Catalysed by lipoyltransferase 1: 135695812.

[Reaction sequence 4]
1. Octanoyl-[acp] => [Lipoyl-carrier protein E2]-N6-octanoyl-L-lysine. Octanoyl-[acp] + Lipoyl-carrier protein E2 <=> [Lipoyl-carrier protein E2]-N6-octanoyl-L-lysine + Acyl-carrier protein (R12427, EC 2.3.1.181). Catalysed by lipoyltransferase 1: 135695812.
2. [Lipoyl-carrier protein E2]-N6-octanoyl-L-lysine => Enzyme N6-(dihydrolipoyl)lysine. [Lipoyl-carrier protein E2]-N6-octanoyl-L-lysine + [Fe-S] cluster scaffold protein carrying a [4Fe-4S]2+ cluster + 2 S-Adenosyl-L-methionine + 2 Reduced [2Fe-2S] ferredoxin + 8 H+ <=> Enzyme N6-(dihydrolipoyl)lysine + [Fe-S] cluster scaffold protein + 2 Hydrogen sulfide + 4 Fe2+ + 2 L-Methionine + 2 5'-Deoxyadenosine + 2 Oxidized [2Fe-2S] ferredoxin (R12423, EC 2.8.1.8). Catalysed by lipoyl synthase: 135685939.
3. From the substrate of step 1: Octanoyl-[acp] => [Glycine cleavage system H]-N6-octanoyl-L-lysine. Reaction R12428 (135684204, 135689343), as in step 1 of reaction sequence 3.
4. [Glycine cleavage system H]-N6-octanoyl-L-lysine => Dihydrolipoylprotein. Reaction R12424 (135685939), as in step 2 of reaction sequence 3.

[Further reactions]
Links Enzyme N6-(dihydrolipoyl)lysine + 2-Methylpropanoyl-CoA and [Dihydrolipoyllysine-residue (2-methylpropanoyl)transferase] S-(2-methylpropanoyl)dihydrolipoyllysine. 2-Methylpropanoyl-CoA + Enzyme N6-(dihydrolipoyl)lysine <=> CoA + [Dihydrolipoyllysine-residue (2-methylpropanoyl)transferase] S-(2-methylpropanoyl)dihydrolipoyllysine (R02662, EC 2.3.1.168). Catalysed by 2-oxoisovalerate dehydrogenase E2 component (dihydrolipoyl transacylase): 135694454.
Links Enzyme N6-(dihydrolipoyl)lysine + (S)-2-Methylbutanoyl-CoA and [Dihydrolipoyllysine-residue (2-methylpropanoyl)transferase] S-(2-methylbutanoyl)dihydrolipoyllysine. (S)-2-Methylbutanoyl-CoA + Enzyme N6-(dihydrolipoyl)lysine <=> CoA + [Dihydrolipoyllysine-residue (2-methylpropanoyl)transferase] S-(2-methylbutanoyl)dihydrolipoyllysine (R03174, EC 2.3.1.168). Catalysed by 2-oxoisovalerate dehydrogenase E2 component (dihydrolipoyl transacylase): 135694454.
Links Enzyme N6-(dihydrolipoyl)lysine + 3-Methylbutanoyl-CoA and [Dihydrolipoyllysine-residue (2-methylpropanoyl)transferase] S-(3-methylbutanoyl)dihydrolipoyllysine. 3-Methylbutanoyl-CoA + Enzyme N6-(dihydrolipoyl)lysine <=> CoA + [Dihydrolipoyllysine-residue (2-methylpropanoyl)transferase] S-(3-methylbutanoyl)dihydrolipoyllysine (R04097, EC 2.3.1.168). Catalysed by 2-oxoisovalerate dehydrogenase E2 component (dihydrolipoyl transacylase): 135694454.
2-Oxoglutarate + Thiamin diphosphate => 3-Carboxy-1-hydroxypropyl-ThPP. 2-Oxoglutarate + Thiamin diphosphate <=> 3-Carboxy-1-hydroxypropyl-ThPP + CO2 (R00621, EC 1.2.4.2). Catalysed by 2-oxoglutarate dehydrogenase E1 component: 135689428.
3-Carboxy-1-hydroxypropyl-ThPP + Enzyme N6-(lipoyl)lysine <=> [Dihydrolipoyllysine-residue succinyltransferase] S-succinyldihydrolipoyllysine + Thiamin diphosphate (R03316, EC 1.2.4.2). Catalysed by 2-oxoglutarate dehydrogenase E1 component: 135689428.
Links Thiamin diphosphate + 3-Methyl-2-oxobutanoic acid and 2-Methyl-1-hydroxypropyl-ThPP. 3-Methyl-2-oxobutanoic acid + Thiamin diphosphate <=> 2-Methyl-1-hydroxypropyl-ThPP + CO2 (R07599, EC 1.2.4.4). Catalysed by 2-oxoisovalerate dehydrogenase E1 component subunit alpha: 135693612; 2-oxoisovalerate dehydrogenase E1 component subunit beta: 135685146.
Links 2-Methyl-1-hydroxypropyl-ThPP + Enzyme N6-(lipoyl)lysine and Thiamin diphosphate + [Dihydrolipoyllysine-residue (2-methylpropanoyl)transferase] S-(2-methylpropanoyl)dihydrolipoyllysine. 2-Methyl-1-hydroxypropyl-ThPP + Enzyme N6-(lipoyl)lysine <=> [Dihydrolipoyllysine-residue (2-methylpropanoyl)transferase] S-(2-methylpropanoyl)dihydrolipoyllysine + Thiamin diphosphate (R07600, EC 1.2.4.4). Catalysed by 2-oxoisovalerate dehydrogenase E1 component subunit alpha: 135693612; 2-oxoisovalerate dehydrogenase E1 component subunit beta: 135685146.
Links Thiamin diphosphate + 4-Methyl-2-oxopentanoate and 3-Methyl-1-hydroxybutyl-ThPP. 4-Methyl-2-oxopentanoate + Thiamin diphosphate <=> 3-Methyl-1-hydroxybutyl-ThPP + CO2 (R07601, EC 1.2.4.4). Catalysed by 2-oxoisovalerate dehydrogenase E1 component subunit alpha: 135693612; 2-oxoisovalerate dehydrogenase E1 component subunit beta: 135685146.
Links 3-Methyl-1-hydroxybutyl-ThPP + Enzyme N6-(lipoyl)lysine and Thiamin diphosphate + [Dihydrolipoyllysine-residue (2-methylpropanoyl)transferase] S-(3-methylbutanoyl)dihydrolipoyllysine. 3-Methyl-1-hydroxybutyl-ThPP + Enzyme N6-(lipoyl)lysine <=> [Dihydrolipoyllysine-residue (2-methylpropanoyl)transferase] S-(3-methylbutanoyl)dihydrolipoyllysine + Thiamin diphosphate (R07602, EC 1.2.4.4). Catalysed by 2-oxoisovalerate dehydrogenase E1 component subunit alpha: 135693612; 2-oxoisovalerate dehydrogenase E1 component subunit beta: 135685146.
Links Thiamin diphosphate + (S)-3-Methyl-2-oxopentanoic acid and 2-Methyl-1-hydroxybutyl-ThPP. (S)-3-Methyl-2-oxopentanoic acid + Thiamin diphosphate <=> 2-Methyl-1-hydroxybutyl-ThPP + CO2 (R07603, EC 1.2.4.4). Catalysed by 2-oxoisovalerate dehydrogenase E1 component subunit alpha: 135693612; 2-oxoisovalerate dehydrogenase E1 component subunit beta: 135685146.
Links 2-Methyl-1-hydroxybutyl-ThPP + Enzyme N6-(lipoyl)lysine and Thiamin diphosphate + [Dihydrolipoyllysine-residue (2-methylpropanoyl)transferase] S-(2-methylbutanoyl)dihydrolipoyllysine. 2-Methyl-1-hydroxybutyl-ThPP + Enzyme N6-(lipoyl)lysine <=> [Dihydrolipoyllysine-residue (2-methylpropanoyl)transferase] S-(2-methylbutanoyl)dihydrolipoyllysine + Thiamin diphosphate (R07604, EC 1.2.4.4). Catalysed by 2-oxoisovalerate dehydrogenase E1 component subunit alpha: 135693612; 2-oxoisovalerate dehydrogenase E1 component subunit beta: 135685146.
Thiamin diphosphate + 2-Oxoadipate => 4-Carboxy-1-hydroxybutyryl-ThPP. 2-Oxoadipate + Thiamin diphosphate <=> 4-Carboxy-1-hydroxybutyryl-ThPP + CO2 (R13166, EC 1.2.4.-). Catalysed by 2-oxoadipate dehydrogenase E1 component: 135683953.
4-Carboxy-1-hydroxybutyryl-ThPP + Enzyme N6-(lipoyl)lysine <=> [Dihydrolipoyllysine-residue succinyltransferase] S-glutaryldihydrolipoyllysine + Thiamin diphosphate (R13167, EC 1.2.4.-). Catalysed by 2-oxoadipate dehydrogenase E1 component: 135683953.
[Dihydrolipoyllysine-residue succinyltransferase] S-glutaryldihydrolipoyllysine => Enzyme N6-(dihydrolipoyl)lysine + Glutaryl-CoA. Glutaryl-CoA + Enzyme N6-(dihydrolipoyl)lysine <=> CoA + [Dihydrolipoyllysine-residue succinyltransferase] S-glutaryldihydrolipoyllysine (R02571, EC 2.3.1.61). Catalysed by 2-oxoglutarate dehydrogenase E2 component (dihydrolipoamide succinyltransferase): 135692143.
[Dihydrolipoyllysine-residue succinyltransferase] S-succinyldihydrolipoyllysine => Succinyl-CoA + Enzyme N6-(dihydrolipoyl)lysine. Succinyl-CoA + Enzyme N6-(dihydrolipoyl)lysine <=> CoA + [Dihydrolipoyllysine-residue succinyltransferase] S-succinyldihydrolipoyllysine (R02570, EC 2.3.1.61). Catalysed by 2-oxoglutarate dehydrogenase E2 component (dihydrolipoamide succinyltransferase): 135692143.
Lipoyl-AMP => Enzyme N6-(lipoyl)lysine. Lipoyl-AMP + Lipoyl-carrier protein E2 <=> Enzyme N6-(lipoyl)lysine + AMP (R12450). Catalysed by lipoyltransferase 1: 135695812.

The pathway described above: Lipoic acid metabolism - Rhopilema esculentum
KEGG pathway res00785
Class: Metabolism > Metabolism of cofactors and vitamins

[Modules complete in this genome]
Glycine cleavage system (M00621)
Pyruvate oxidation, pyruvate => acetyl-CoA (M00307)
Lipoic acid biosynthesis, eukaryotes, octanoyl-ACP => dihydrolipoyl-H (M00882)
Lipoic acid biosynthesis, animals and bacteria, octanoyl-ACP => dihydrolipoyl-H => dihydrolipoyl-E2 (M00883)
